DTNBP1: predicted functional interactions
Reactome functional interaction network. Organism: Homo sapiens.

- DTNBP1 has a predicted functional interaction (classifier score) with AP3B2 (0.91), BLOC1S5 (0.93), SNAPIN (0.93).